Nitrogen metabolism - Alicyclobacillus dauci
KEGG pathway adau00910
Organism: Alicyclobacillus dauci (Prokaryotes > Bacteria > Bacilli > Alicyclobacillus)
Genes are placed on KEGG's reference pathway by orthology. The organism may not use every step.
Class: Metabolism > Energy metabolism

The biological process of the nitrogen cycle is a complex interplay among many microorganisms catalyzing different reactions, where nitrogen is found in various oxidation states ranging from +5 in nitrate to -3 in ammonia. The core nitrogen cycle involves four reduction pathways and two oxidation pathways. Nitrogen fixation is the process of reducing atmospheric molecular nitrogen to ammonia, a biologically useful reduced form incorporated into amino acids and other vital compounds. The ability of fixing atmospheric nitrogen by the nitrogenase enzyme complex is present in restricted prokaryotes (diazotrophs). The other reduction pathways are assimilatory nitrate reduction and dissimilatory nitrate reduction both for conversion to ammonia, and denitrification. Denitrification is a respiration in which nitrate or nitrite is reduced as a terminal electron acceptor under low oxygen or anoxic conditions, producing gaseous nitrogen compounds (N2, NO and N2O) to the atmosphere. The two oxidation pathways are nitrification and anaerobic ammonium oxidation (anammox). Nitrification is the oxidation of ammonia (NH3) with oxygen into nitrite followed by the oxidation of nitrite into nitrate. The first step is performed by ammonia-oxidizing microorganisms (e.g., Nitrosomonas and Nitrosococcus) and the second step by nitrite-oxidizing microorganisms (e.g., Nitrobacter). Anammox is a biochemical process of oxidizing ammonium (NH4+) into dinitrogen gas (N2) using nitrite as an electron acceptor. It occurs in the anammoxosome, a membrane bound compartment inside the cytoplasm, of anammox bacteria (e.g., Planctomycetes).

[Reactions]
* Ammonia => L-Glutamine. ATP + L-Glutamate + Ammonia <=> ADP + Orthophosphate + L-Glutamine (R00253, EC 6.3.1.2). Catalysed by glutamine synthetase: glnA (NZD86_03895), glnA (NZD86_13430).
* L-Glutamate <=> Ammonia. L-Glutamate + NAD+ + H2O <=> 2-Oxoglutarate + Ammonia + NADH + H+ (R00243, EC 1.4.1.2). Catalysed by glutamate dehydrogenase: NZD86_12190, NZD86_14545.
* L-Glutamate <=> Ammonia. L-Glutamate + NADP+ + H2O <=> 2-Oxoglutarate + Ammonia + NADPH + H+ (R00248, EC 1.4.1.13). Catalysed by glutamate synthase (NADPH) large chain: NZD86_14865.
* L-Glutamine => L-Glutamate. 2 L-Glutamate + NADP+ <=> L-Glutamine + 2-Oxoglutarate + NADPH + H+ (R00114, EC 1.4.1.13). Catalysed by glutamate synthase (NADPH) large chain: NZD86_14865.
* CO2 => HCO3-. HCO3- + H+ <=> CO2 + H2O (R10092, EC 4.2.1.1). Catalysed by carbonic anhydrase: NZD86_22840.
* 2-Nitropropane => Nitrite. Ethylnitronate + Oxygen + Reduced FMN <=> Acetaldehyde + Nitrite + FMN + H2O (R00025, EC 1.13.12.16). Catalysed by nitronate monooxygenase: NZD86_17930.

[Compounds on the reference map, across all species]
Oxygen; CO2; Ammonia; L-Glutamate; Formate; L-Glutamine; Nitrite; Carbamoyl phosphate; Hydroxylamine; Nitrate; HCO3-; Formamide; Nitric oxide; Nitrogen; Nitrile; Nitrous oxide; Cyanate; Carbamate; Hydrazine; Nitroalkane

[Related pathways]
* Arginine biosynthesis; Alanine, aspartate and glutamate metabolism; Cyanoamino acid metabolism; Glyoxylate and dicarboxylate metabolism; Methane metabolism; Other carbon fixation pathways
